Organism: Flagellimonas aquimarina. Proteins placed by automatic annotation (unreviewed entries).

Sub-pathway: dUMP from dCTP (dUTP route)
Step 2 of 2: dUTP diphosphatase (EC 3.6.1.23). Genes: dut (DKG77_02945, A0A316L127)
  dUTP + H2O = dUMP + diphosphate + H(+) [RHEA:10248]

Pathway: dUMP biosynthesis (pyrimidine metabolism) in Flagellimonas aquimarina.
